# Purine metabolism - Puma concolor (puma)
KEGG pathway pcoo00230
Organism: Puma concolor (puma) (Eukaryotes > Animals > Mammals > Carnivora)
Genes are placed on KEGG's reference pathway by orthology. The organism may not use every step.
Class: Metabolism > Nucleotide metabolism

## De novo purine biosynthesis, PRPP + glutamine => IMP (module M00048, complete in this genome)
(1) 5-Phospho-alpha-D-ribose 1-diphosphate + L-Glutamine => 5-Phosphoribosylamine. 5-Phosphoribosylamine + Diphosphate + L-Glutamate <=> L-Glutamine + 5-Phospho-alpha-D-ribose 1-diphosphate + H2O (R01072, EC 2.4.2.14). Catalysed by amidophosphoribosyltransferase: PPAT (112858473).
(2) 5-Phosphoribosylamine => 5'-Phosphoribosylglycinamide. ATP + 5-Phosphoribosylamine + Glycine <=> ADP + Orthophosphate + 5'-Phosphoribosylglycinamide (R04144, EC 6.3.4.13). Catalysed by phosphoribosylamine--glycine ligase / phosphoribosylglycinamide formyltransferase / phosphoribosylformylglycinamidine cyclo-ligase: GART (112849369).
(3) 5'-Phosphoribosylglycinamide => 5'-Phosphoribosyl-N-formylglycinamide. 10-Formyltetrahydrofolate + 5'-Phosphoribosylglycinamide <=> Tetrahydrofolate + 5'-Phosphoribosyl-N-formylglycinamide (R04325, EC 2.1.2.2). Catalysed by phosphoribosylamine--glycine ligase / phosphoribosylglycinamide formyltransferase / phosphoribosylformylglycinamidine cyclo-ligase: GART.
(4) 5'-Phosphoribosyl-N-formylglycinamide => 2-(Formamido)-N1-(5'-phosphoribosyl)acetamidine. ATP + 5'-Phosphoribosyl-N-formylglycinamide + L-Glutamine + H2O <=> ADP + Orthophosphate + 2-(Formamido)-N1-(5'-phosphoribosyl)acetamidine + L-Glutamate (R04463, EC 6.3.5.3). Catalysed by phosphoribosylformylglycinamidine synthase: PFAS (112857015).
(5) 2-(Formamido)-N1-(5'-phosphoribosyl)acetamidine => Aminoimidazole ribotide. ATP + 2-(Formamido)-N1-(5'-phosphoribosyl)acetamidine <=> ADP + Orthophosphate + Aminoimidazole ribotide (R04208, EC 6.3.3.1). Catalysed by phosphoribosylamine--glycine ligase / phosphoribosylglycinamide formyltransferase / phosphoribosylformylglycinamidine cyclo-ligase: GART.
(6) Aminoimidazole ribotide => 5-Carboxyamino-1-(5-phospho-D-ribosyl)imidazole. Reaction R07404. No gene is listed for this step.
(7) 5-Carboxyamino-1-(5-phospho-D-ribosyl)imidazole <=> 1-(5-Phospho-D-ribosyl)-5-amino-4-imidazolecarboxylate. Reaction R07405. No gene is listed for this step.
* Alternative to steps 6-7: Aminoimidazole ribotide <=> 1-(5-Phospho-D-ribosyl)-5-amino-4-imidazolecarboxylate. 1-(5-Phospho-D-ribosyl)-5-amino-4-imidazolecarboxylate <=> Aminoimidazole ribotide + CO2 (R04209, EC 4.1.1.21). Catalysed by phosphoribosylaminoimidazole carboxylase / phosphoribosylaminoimidazole-succinocarboxamide synthase: PAICS (112858402).
(8) 1-(5-Phospho-D-ribosyl)-5-amino-4-imidazolecarboxylate <=> 1-(5'-Phosphoribosyl)-5-amino-4-(N-succinocarboxamide)-imidazole. ATP + 1-(5-Phospho-D-ribosyl)-5-amino-4-imidazolecarboxylate + L-Aspartate <=> ADP + Orthophosphate + 1-(5'-Phosphoribosyl)-5-amino-4-(N-succinocarboxamide)-imidazole (R04591, EC 6.3.2.6). Catalysed by phosphoribosylaminoimidazole carboxylase / phosphoribosylaminoimidazole-succinocarboxamide synthase: PAICS.
(9) 1-(5'-Phosphoribosyl)-5-amino-4-(N-succinocarboxamide)-imidazole <=> 1-(5'-Phosphoribosyl)-5-amino-4-imidazolecarboxamide. 1-(5'-Phosphoribosyl)-5-amino-4-(N-succinocarboxamide)-imidazole <=> Fumarate + 1-(5'-Phosphoribosyl)-5-amino-4-imidazolecarboxamide (R04559, EC 4.3.2.2). Catalysed by adenylosuccinate lyase: ADSL (112863922).
(10) 1-(5'-Phosphoribosyl)-5-amino-4-imidazolecarboxamide => 1-(5'-Phosphoribosyl)-5-formamido-4-imidazolecarboxamide. 10-Formyltetrahydrofolate + 1-(5'-Phosphoribosyl)-5-amino-4-imidazolecarboxamide <=> Tetrahydrofolate + 1-(5'-Phosphoribosyl)-5-formamido-4-imidazolecarboxamide (R04560, EC 2.1.2.3). Catalysed by phosphoribosylaminoimidazolecarboxamide formyltransferase / IMP cyclohydrolase: ATIC (112866887).
(11) 1-(5'-Phosphoribosyl)-5-formamido-4-imidazolecarboxamide <=> IMP. IMP + H2O <=> 1-(5'-Phosphoribosyl)-5-formamido-4-imidazolecarboxamide (R01127, EC 3.5.4.10). Catalysed by phosphoribosylaminoimidazolecarboxamide formyltransferase / IMP cyclohydrolase: ATIC.

## Adenine ribonucleotide degradation, AMP => Urate (module M00958, complete in this genome)
(1) AMP => IMP. AMP + H2O <=> IMP + Ammonia (R00181, EC 3.5.4.6). Catalysed by AMP deaminase: AMPD2 (112864757), AMPD3 (112864957), AMPD1 (112848462).
(2) IMP => Inosine. IMP + H2O <=> Inosine + Orthophosphate (R01126, EC 3.1.3.5). Catalysed by 5'-nucleotidase: NT5M (112857134), NT5C1B (112864026), NT5DC4 (112864160), NT5C (112864566), NT5C1A (112848423), NT5C2 (112854432); 5'-nucleotidase: NT5E (112862720).
(3) From the substrate of step 1: AMP => Adenosine. AMP + H2O <=> Adenosine + Orthophosphate (R00183, EC 3.1.3.5). Catalysed by 5'-nucleotidase: NT5M, NT5C1B, NT5DC4, NT5C, NT5C1A, NT5C2; 5'-nucleotidase: NT5E.
(4) Adenosine => Inosine. Adenosine + H2O <=> Inosine + Ammonia (R01560, EC 3.5.4.4). Catalysed by adenosine deaminase: ADA (112869491); purine-nucleoside/S-methyl-5'-thioadenosine phosphorylase / adenosine deaminase: LACC1 (112861333); adenosine deaminase CECR1: ADA2 (112867645).
(5) Inosine <=> Hypoxanthine. Inosine + Orthophosphate <=> Hypoxanthine + alpha-D-Ribose 1-phosphate (R01863, EC 2.4.2.1). Catalysed by purine-nucleoside phosphorylase: PNP (112856470); purine-nucleoside/S-methyl-5'-thioadenosine phosphorylase / adenosine deaminase: LACC1.
(6) Hypoxanthine => Xanthine. Hypoxanthine + NAD+ + H2O <=> Xanthine + NADH + H+ (R01768, EC 1.17.1.4). Catalysed by xanthine dehydrogenase/oxidase: XDH (112864113). Alternatively: Hypoxanthine + Oxygen + H2O <=> Xanthine + Hydrogen peroxide (R01769, EC 1.17.3.2). Catalysed by xanthine dehydrogenase/oxidase: XDH.
(7) Xanthine => Urate. Xanthine + NAD+ + H2O <=> Urate + NADH + H+ (R02103, EC 1.17.1.4). Catalysed by xanthine dehydrogenase/oxidase: XDH. Alternatively: Xanthine + H2O + Oxygen <=> Urate + Hydrogen peroxide (R02107, EC 1.17.3.2). Catalysed by xanthine dehydrogenase/oxidase: XDH.

## Adenine ribonucleotide biosynthesis, IMP => ADP,ATP (module M00049, complete in this genome)
(1) IMP => N6-(1,2-Dicarboxyethyl)-AMP. GTP + IMP + L-Aspartate <=> GDP + Orthophosphate + N6-(1,2-Dicarboxyethyl)-AMP (R01135, EC 6.3.4.4). Catalysed by adenylosuccinate synthase: ADSS1 (112855911), ADSS2 (112863200).
(2) N6-(1,2-Dicarboxyethyl)-AMP => AMP. N6-(1,2-Dicarboxyethyl)-AMP <=> Fumarate + AMP (R01083, EC 4.3.2.2). Catalysed by adenylosuccinate lyase: ADSL.
(3) AMP <=> ADP. ATP + AMP <=> 2 ADP (R00127, EC 2.7.4.3). Catalysed by adenylate kinase: AK8 (112849737), AK7 (112855880), AK2 (112869175), AK5 (112864110), 112852866, AK4 (112872195); adenylate kinase: AK6 (112861293); adenylate/nucleoside-diphosphate kinase: AK9 (112862681). Alternatively: Nucleoside triphosphate + AMP <=> NDP + ADP (R00333, EC 2.7.4.10). Catalysed by nucleoside-triphosphate--adenylate kinase: AK3 (112868564).
(4) ADP <=> ATP. ATP + NDP <=> ADP + Nucleoside triphosphate (R00331, EC 2.7.4.6). Catalysed by nucleoside-diphosphate kinase: NME7 (112863111), NME6 (112852573), 112853670, NME4 (112859988); adenylate/nucleoside-diphosphate kinase: AK9.

## Guanine ribonucleotide biosynthesis, IMP => GDP,GTP (module M00050, complete in this genome)
(1) IMP => Xanthosine 5'-phosphate. IMP + NAD+ + H2O <=> Xanthosine 5'-phosphate + NADH + H+ (R01130, EC 1.1.1.205). Catalysed by IMP dehydrogenase: IMPDH2 (112853059), IMPDH1 (112866848).
(2) Xanthosine 5'-phosphate => GMP. ATP + Xanthosine 5'-phosphate + Ammonia <=> AMP + Diphosphate + GMP (R01230, EC 6.3.5.2). Catalysed by GMP synthase (glutamine-hydrolysing): GMPS (112849512). Alternatively: ATP + Xanthosine 5'-phosphate + L-Glutamine + H2O <=> AMP + Diphosphate + GMP + L-Glutamate (R01231, EC 6.3.5.2). Catalysed by GMP synthase (glutamine-hydrolysing): GMPS.
(3) GMP <=> GDP. ATP + GMP <=> ADP + GDP (R00332, EC 2.7.4.8). Catalysed by guanylate kinase: GUK1 (112856892).
(4) GDP <=> GTP. ATP + GDP <=> ADP + GTP (R00330, EC 2.7.4.6). Catalysed by nucleoside-diphosphate kinase: NME7, NME6, 112853670, NME4; adenylate/nucleoside-diphosphate kinase: AK9.

## Guanine ribonucleotide degradation, GMP => Urate (module M00959, complete in this genome)
(1) GMP => Guanosine. GMP + H2O <=> Guanosine + Orthophosphate (R01227, EC 3.1.3.5). Catalysed by 5'-nucleotidase: NT5M, NT5C1B, NT5DC4, NT5C, NT5C1A, NT5C2; 5'-nucleotidase: NT5E.
(2) Guanosine <=> Guanine. Guanosine + Orthophosphate <=> Guanine + alpha-D-Ribose 1-phosphate (R02147, EC 2.4.2.1). Catalysed by purine-nucleoside phosphorylase: PNP; purine-nucleoside/S-methyl-5'-thioadenosine phosphorylase / adenosine deaminase: LACC1.
(3) Guanine => Xanthine. Guanine + H2O <=> Xanthine + Ammonia (R01676, EC 3.5.4.3). Catalysed by guanine deaminase: GDA (112868623).
(4) Xanthine => Urate. Reaction R02103 (XDH), as in step 7 of module M00958. Alternatively: Reaction R02107 (XDH), as in step 7 of module M00958.

## Deoxyribonucleotide biosynthesis, ADP/GDP/CDP/UDP => dATP/dGTP/dCTP/dUTP (module M00053, complete in this genome)
(1) ADP => dADP. dADP + Thioredoxin disulfide + H2O <=> Thioredoxin + ADP (R02017, EC 1.17.4.1). Catalysed by ribonucleoside-diphosphate reductase subunit M1: RRM1 (112866168); ribonucleoside-diphosphate reductase subunit M2: RRM2 (112864212), RRM2B (112859476).
(2) dADP <=> dATP. ATP + dADP <=> ADP + dATP (R01137, EC 2.7.4.6). Catalysed by nucleoside-diphosphate kinase: NME7, NME6, 112853670, NME4; adenylate/nucleoside-diphosphate kinase: AK9.
(3) New starting compound: GDP => dGDP. dGDP + Thioredoxin disulfide + H2O <=> GDP + Thioredoxin (R02019, EC 1.17.4.1). Catalysed by ribonucleoside-diphosphate reductase subunit M1: RRM1; ribonucleoside-diphosphate reductase subunit M2: RRM2, RRM2B.
(4) dGDP <=> dGTP. ATP + dGDP <=> ADP + dGTP (R01857, EC 2.7.4.6). Catalysed by nucleoside-diphosphate kinase: NME7, NME6, 112853670, NME4; adenylate/nucleoside-diphosphate kinase: AK9.
(5) New starting compound: CDP => dCDP. dCDP + Thioredoxin disulfide + H2O <=> Thioredoxin + CDP (R02024, EC 1.17.4.1). Catalysed by ribonucleoside-diphosphate reductase subunit M1: RRM1; ribonucleoside-diphosphate reductase subunit M2: RRM2, RRM2B.
(6) dCDP => dCTP. ATP + dCDP <=> ADP + dCTP (R02326, EC 2.7.4.6). Catalysed by nucleoside-diphosphate kinase: NME7, NME6, 112853670, NME4; adenylate/nucleoside-diphosphate kinase: AK9.
(7) New starting compound: UDP => dUDP. dUDP + Thioredoxin disulfide + H2O <=> Thioredoxin + UDP (R02018, EC 1.17.4.1). Catalysed by ribonucleoside-diphosphate reductase subunit M1: RRM1; ribonucleoside-diphosphate reductase subunit M2: RRM2, RRM2B.
(8) dUDP => dUTP. ATP + dUDP <=> ADP + dUTP (R02331, EC 2.7.4.6). Catalysed by nucleoside-diphosphate kinase: NME7, NME6, 112853670, NME4; adenylate/nucleoside-diphosphate kinase: AK9.

## Purine degradation, xanthine => urea (module M00546, partly present)
(1) Xanthine => Urate. Reaction R02103 (XDH), as in step 7 of module M00958. Alternatively: Reaction R02107 (XDH), as in step 7 of module M00958.
(2) Urate => 5-Hydroxyisourate. Urate + Oxygen + H2O <=> 5-Hydroxyisourate + Hydrogen peroxide (R02106, EC 1.7.3.3). Catalysed by urate oxidase: 112848422.
(3) 5-Hydroxyisourate => 5-Hydroxy-2-oxo-4-ureido-2,5-dihydro-1H-imidazole-5-carboxylate. 5-Hydroxyisourate + H2O <=> 5-Hydroxy-2-oxo-4-ureido-2,5-dihydro-1H-imidazole-5-carboxylate (R06601, EC 3.5.2.17). Catalysed by 5-hydroxyisourate hydrolase: 112857490.
(4) 5-Hydroxy-2-oxo-4-ureido-2,5-dihydro-1H-imidazole-5-carboxylate => (S)-Allantoin. Reaction R06604. No gene is listed for this step.
(5) (S)-Allantoin <=> Allantoate. Reaction R02425. No gene is listed for this step.
(6) Allantoate <=> Urea. Allantoate + H2O <=> (S)-Ureidoglycolate + Urea (R02422, EC 3.5.3.4). Catalysed by allantoicase: ALLC (112864305).

## Further reactions
* D-Ribose 5-phosphate => 5-Phospho-alpha-D-ribose 1-diphosphate. ATP + D-Ribose 5-phosphate <=> AMP + 5-Phospho-alpha-D-ribose 1-diphosphate (R01049, EC 2.7.6.1). Catalysed by ribose-phosphate pyrophosphokinase: PRPS1 (112870595), PRPS2 (112871611), PRPS1L1 (112866649).
* Hypoxanthine => IMP. IMP + Diphosphate <=> Hypoxanthine + 5-Phospho-alpha-D-ribose 1-diphosphate (R01132, EC 2.4.2.8). Catalysed by hypoxanthine phosphoribosyltransferase: HPRT1 (112863003), HPRT1 (112870640).
* Adenine <=> Deoxyadenosine. Deoxyadenosine + Orthophosphate <=> Adenine + 2-Deoxy-D-ribose 1-phosphate (R02557, EC 2.4.2.1). Catalysed by purine-nucleoside phosphorylase: PNP.
* Deoxyadenosine => dAMP. ATP + Deoxyadenosine <=> ADP + dAMP (R02089, EC 2.7.1.76). Catalysed by deoxycitidine/deoxyadenosine/deoxyguanosine kinase: DCK (112858516).
* dAMP <=> dADP. ATP + dAMP <=> ADP + dADP (R01547, EC 2.7.4.3). Catalysed by adenylate kinase: AK8, AK7, AK2, AK5, 112852866, AK4; adenylate kinase: AK6; adenylate/nucleoside-diphosphate kinase: AK9.
* dAMP <=> Deoxyadenosine. dAMP + H2O <=> Deoxyadenosine + Orthophosphate (R02088, EC 3.1.3.5, 3.1.3.89). Catalysed by 5'-nucleotidase: NT5M, NT5C1B, NT5DC4, NT5C, NT5C1A, NT5C2; 5'-deoxynucleotidase: HDDC2 (112862351); 5'-nucleotidase: NT5E.
* Deoxyadenosine => Deoxyinosine. Deoxyadenosine + H2O <=> Deoxyinosine + Ammonia (R02556, EC 3.5.4.4). Catalysed by adenosine deaminase: ADA; adenosine deaminase CECR1: ADA2.
* Deoxyinosine <=> Hypoxanthine. Deoxyinosine + Orthophosphate <=> Hypoxanthine + 2-Deoxy-D-ribose 1-phosphate (R02748, EC 2.4.2.1). Catalysed by purine-nucleoside phosphorylase: PNP.
* Adenine => 8-Hydroxyadenine. Adenine + NAD+ + H2O <=> 8-Hydroxyadenine + NADH + H+ (R12987, EC 1.17.1.4). Catalysed by xanthine dehydrogenase/oxidase: XDH.
* 8-Hydroxyadenine => 2,8-Dihydroxyadenine. 8-Hydroxyadenine + NAD+ + H2O <=> 2,8-Dihydroxyadenine + NADH + H+ (R12988, EC 1.17.1.4). Catalysed by xanthine dehydrogenase/oxidase: XDH.
* 8-Hydroxyadenine => 2,8-Dihydroxyadenine. 8-Hydroxyadenine + H2O + Oxygen <=> 2,8-Dihydroxyadenine + Hydrogen peroxide (R12990, EC 1.17.3.2). Catalysed by xanthine dehydrogenase/oxidase: XDH.
* Adenine => 8-Hydroxyadenine. Adenine + H2O + Oxygen <=> 8-Hydroxyadenine + Hydrogen peroxide (R12989, EC 1.17.3.2). Catalysed by xanthine dehydrogenase/oxidase: XDH.
* Adenosine <=> AMP. ATP + Adenosine <=> ADP + AMP (R00185, EC 2.7.1.20). Catalysed by adenosine kinase: ADK (112854496).
* Adenosine <=> Adenine. Adenosine + Orthophosphate <=> Adenine + alpha-D-Ribose 1-phosphate (R01561, EC 2.4.2.1). Catalysed by purine-nucleoside phosphorylase: PNP; purine-nucleoside/S-methyl-5'-thioadenosine phosphorylase / adenosine deaminase: LACC1.
* Xanthine => Xanthosine 5'-phosphate. Xanthosine 5'-phosphate + Diphosphate <=> Xanthine + 5-Phospho-alpha-D-ribose 1-diphosphate (R02142, EC 2.4.2.8). Catalysed by hypoxanthine phosphoribosyltransferase: HPRT1.
* Xanthosine 5'-phosphate => Xanthosine. Xanthosine 5'-phosphate + H2O <=> Xanthosine + Orthophosphate (R02719, EC 3.1.3.5). Catalysed by 5'-nucleotidase: NT5M, NT5C1B, NT5DC4, NT5C, NT5C1A, NT5C2; 5'-nucleotidase: NT5E.
* Xanthosine <=> Xanthine. Xanthosine + Orthophosphate <=> Xanthine + alpha-D-Ribose 1-phosphate (R02297, EC 2.4.2.1). Catalysed by purine-nucleoside phosphorylase: PNP.
* ADP => AMP. ADP + H2O <=> AMP + Orthophosphate (R00122, EC 3.6.1.5). Catalysed by apyrase: ENTPD3 (112850063), ENTPD1 (112854532), ENTPD8 (112860798).
* P1,P4-Bis(5'-adenosyl)tetraphosphate => ATP. P1,P4-Bis(5'-adenosyl)tetraphosphate + H2O <=> ATP + AMP (R00184, EC 3.6.1.17). Catalysed by bis(5'-nucleosidyl)-tetraphosphatase: NUDT2 (112871761).
* ATP => ADP. ATP + H2O <=> ADP + Orthophosphate (R00086, EC 3.6.1.15, 3.6.1.5, 3.6.1.-). Catalysed by adenosinetriphosphatase: ENTPD2 (112860677); apyrase: ENTPD3, ENTPD1, ENTPD8; nucleoside-triphosphatase: NTPCR (112851530).
* ATP => AMP. ATP + H2O <=> AMP + Diphosphate (R00087, EC 3.6.1.9). Catalysed by ectonucleotide pyrophosphatase/phosphodiesterase family member 1/3: ENPP3 (112862010), ENPP1 (112862636).
* ATP => 3',5'-Cyclic AMP. ATP <=> 3',5'-Cyclic AMP + Diphosphate (R00089, EC 4.6.1.1). Catalysed by adenylate cyclase 1: ADCY1 (112859788); adenylate cyclase 2: ADCY2 (112860207); adenylate cyclase 3: ADCY3 (112864041); adenylate cyclase 4: ADCY4 (112855238); adenylate cyclase 5: ADCY5 (112849881); adenylate cyclase 6: ADCY6 (112867731); adenylate cyclase 7: ADCY7 (112857348); adenylate cyclase 8: ADCY8 (112859389); adenylate cyclase 9: ADCY9 (112853291); adenylate cyclase 10: 112862880, ADCY10 (112863114).
* 3',5'-Cyclic AMP => AMP. 3',5'-Cyclic AMP + H2O <=> AMP (R00191, EC 3.1.4.17, 3.1.4.53). Catalysed by cAMP-specific phosphodiesterase 4: PDE4A (112852264), PDE4B (112871472), PDE4C (112852394), PDE4D (112860366); cGMP-inhibited 3',5'-cyclic phosphodiesterase B: PDE3B (112865644); dual 3',5'-cyclic-AMP and -GMP phosphodiesterase 11: PDE11A (112870381); calcium/calmodulin-dependent 3',5'-cyclic nucleotide phosphodiesterase: PDE1A (112848945), PDE1C (112866565), PDE1B (112867441); cGMP-dependent 3',5'-cyclic phosphodiesterase: PDE2A (112865740); high affinity cAMP-specific 3',5'-cyclic phosphodiesterase 7: PDE7B (112862310), PDE7A (112859421); high affinity cAMP-specific and IBMX-insensitive 3',5'-cyclic phosphodiesterase 8: PDE8B (112861466), PDE8A (112856477); cAMP and cAMP-inhibited cGMP 3',5'-cyclic phosphodiesterase 10: PDE10A (112862202); cGMP-inhibited 3',5'-cyclic phosphodiesterase A: PDE3A (112867325).
* GMP => IMP. IMP + Ammonia + NADP+ <=> GMP + NADPH + H+ (R01134, EC 1.7.1.7). Catalysed by GMP reductase: GMPR2 (112856361), GMPR (112853559).
* Guanine => GMP. GMP + Diphosphate <=> Guanine + 5-Phospho-alpha-D-ribose 1-diphosphate (R01229, EC 2.4.2.8). Catalysed by hypoxanthine phosphoribosyltransferase: HPRT1.
* GDP => GMP. GDP + H2O <=> GMP + Orthophosphate (R00328, EC 3.6.1.5, 3.6.1.6). Catalysed by apyrase: ENTPD3, ENTPD1, ENTPD8; ectonucleoside triphosphate diphosphohydrolase 5/6: ENTPD6 (112868782), ENTPD5 (112856017); ectonucleoside triphosphate diphosphohydrolase 4: ENTPD4 (112869965).
* dGTP => dGMP. dGTP + H2O <=> dGMP + Diphosphate (R01855, EC 3.6.1.-). Catalysed by XTP/dITP diphosphohydrolase: ITPA (112869427).
* dGMP <=> Deoxyguanosine. dGMP + H2O <=> Deoxyguanosine + Orthophosphate (R01968, EC 3.1.3.5, 3.1.3.89). Catalysed by 5'-nucleotidase: NT5M, NT5C1B, NT5DC4, NT5C, NT5C1A, NT5C2; 5'-deoxynucleotidase: HDDC2; 5'-nucleotidase: NT5E.
* Deoxyguanosine <=> dGMP. ATP + Deoxyguanosine <=> ADP + dGMP (R01967, EC 2.7.1.113). Catalysed by deoxycitidine/deoxyadenosine/deoxyguanosine kinase: DCK; deoxyguanosine kinase: DGUOK (112868810).
* dGMP <=> dGDP. ATP + dGMP <=> ADP + dGDP (R02090, EC 2.7.4.8). Catalysed by guanylate kinase: GUK1.
* N6-Succino-2-amino-2'-deoxyadenylate => dZMP. N6-Succino-2-amino-2'-deoxyadenylate <=> dZMP + Fumarate (R12851, EC 4.3.2.2). Catalysed by adenylosuccinate lyase: ADSL.
* dZMP => dZDP. dZMP + ATP <=> dZDP + ADP (R12852, EC 2.7.4.8). Catalysed by guanylate kinase: GUK1.
* dZDP => dZTP. dZDP + ATP <=> dZTP + ADP (R12853, EC 2.7.4.6). Catalysed by nucleoside-diphosphate kinase: NME7, NME6, 112853670, NME4.
* Deoxyguanosine <=> Guanine. Deoxyguanosine + Orthophosphate <=> Guanine + 2-Deoxy-D-ribose 1-phosphate (R01969, EC 2.4.2.1). Catalysed by purine-nucleoside phosphorylase: PNP.
* GTP => GDP. GTP + H2O <=> GDP + Orthophosphate (R00335, EC 3.6.1.5). Catalysed by apyrase: ENTPD3, ENTPD1, ENTPD8.
* GTP => GMP. GTP + H2O <=> GMP + Diphosphate (R00426, EC 3.6.1.9). Catalysed by ectonucleotide pyrophosphatase/phosphodiesterase family member 1/3: ENPP3, ENPP1.
* Guanosine 3'-diphosphate 5'-triphosphate <=> Guanosine 3',5'-bis(diphosphate). Guanosine 3'-diphosphate 5'-triphosphate + H2O <=> Guanosine 3',5'-bis(diphosphate) + Orthophosphate (R03409, EC 3.6.1.11). Catalysed by exopolyphosphatase: PRUNE1 (112848500).
* Guanosine 3',5'-bis(diphosphate) <=> GDP. Guanosine 3',5'-bis(diphosphate) + H2O <=> GDP + Diphosphate (R00336, EC 3.1.7.2). Catalysed by guanosine-3',5'-bis(diphosphate) 3'-pyrophosphohydrolase: HDDC3 (112855355).
* GTP => 3',5'-Cyclic GMP. GTP <=> 3',5'-Cyclic GMP + Diphosphate (R00434, EC 4.6.1.1, 4.6.1.2). Catalysed by adenylate cyclase 1: ADCY1; adenylate cyclase 2: ADCY2; adenylate cyclase 3: ADCY3; adenylate cyclase 4: ADCY4; adenylate cyclase 5: ADCY5; adenylate cyclase 6: ADCY6; adenylate cyclase 7: ADCY7; adenylate cyclase 8: ADCY8; adenylate cyclase 9: ADCY9; adenylate cyclase 10: 112862880, ADCY10; guanylate cyclase soluble subunit alpha: GUCY1A1 (112858479); guanylate cyclase soluble subunit beta: GUCY1B1 (112859001), 112860827; heat-stable enterotoxin receptor: GUCY2C (112867364); guanylate cyclase 2D/E: 112865759; guanylate cyclase 2F: GUCY2F (112870944); atrial natriuretic peptide receptor 1: NPR1 (112851728); atrial natriuretic peptide receptor 2: NPR2 (112859633); guanylate cyclase 2G: 112854286.
* 3',5'-Cyclic GMP => GMP. 3',5'-Cyclic GMP + H2O <=> GMP (R01234, EC 3.1.4.17, 3.1.4.35). Catalysed by rod cGMP-specific 3',5'-cyclic phosphodiesterase subunit alpha: PDE6A (112861484); cGMP-inhibited 3',5'-cyclic phosphodiesterase B: PDE3B; dual 3',5'-cyclic-AMP and -GMP phosphodiesterase 11: PDE11A; calcium/calmodulin-dependent 3',5'-cyclic nucleotide phosphodiesterase: PDE1A, PDE1C, PDE1B; rod cGMP-specific 3',5'-cyclic phosphodiesterase subunit beta: PDE6B (112858594); cone cGMP-specific 3',5'-cyclic phosphodiesterase subunit alpha': PDE6C (112854886); retinal rod rhodopsin-sensitive cGMP 3',5'-cyclic phosphodiesterase subunit delta: PDE6D (112872099); retinal rod rhodopsin-sensitive cGMP 3',5'-cyclic phosphodiesterase subunit gamma: PDE6G (112864595); retinal cone rhodopsin-sensitive cGMP 3',5'-cyclic phosphodiesterase subunit gamma: PDE6H (112867331); high affinity cGMP-specific 3',5'-cyclic phosphodiesterase 9: PDE9A (112849448); cGMP-specific 3',5'-cyclic phosphodiesterase: PDE5A (112858578); cGMP-dependent 3',5'-cyclic phosphodiesterase: PDE2A; cAMP and cAMP-inhibited cGMP 3',5'-cyclic phosphodiesterase 10: PDE10A; cGMP-inhibited 3',5'-cyclic phosphodiesterase A: PDE3A.
* GTP => P1,P4-Bis(5'-guanosyl) tetraphosphate. P1,P4-Bis(5'-guanosyl) tetraphosphate + H2O <=> GTP + GMP (R01232, EC 3.6.1.17). Catalysed by bis(5'-nucleosidyl)-tetraphosphatase: NUDT2.
* P1,P3-Bis(5'-adenosyl) triphosphate => ADP. P1,P3-Bis(5'-adenosyl) triphosphate + H2O <=> ADP + AMP (R00187, EC 3.6.1.29). Catalysed by bis(5'-adenosyl)-triphosphatase: FHIT (112852731); ectonucleotide pyrophosphatase/phosphodiesterase family member 4: ENPP4 (112862119).
* ITP => IDP. ITP + H2O <=> IDP + Orthophosphate (R00719, EC 3.6.1.5). Catalysed by apyrase: ENTPD3, ENTPD1, ENTPD8.
* IDP <=> ITP. ATP + IDP <=> ADP + ITP (R00722, EC 2.7.4.6). Catalysed by nucleoside-diphosphate kinase: NME7, NME6, 112853670, NME4; adenylate/nucleoside-diphosphate kinase: AK9.
* ITP => IMP. ITP + H2O <=> IMP + Diphosphate (R00720, EC 3.6.1.66). Catalysed by XTP/dITP diphosphohydrolase: ITPA.
* IDP => IMP. IDP + H2O <=> IMP + Orthophosphate (R00961, EC 3.6.1.5, 3.6.1.6, 3.6.1.64). Catalysed by apyrase: ENTPD3, ENTPD1, ENTPD8; ectonucleoside triphosphate diphosphohydrolase 5/6: ENTPD6, ENTPD5; ectonucleoside triphosphate diphosphohydrolase 4: ENTPD4; U8 snoRNA-decapping enzyme: NUDT16 (112849619).
* ADP-ribose => D-Ribose 5-phosphate. ADP-ribose + H2O <=> AMP + D-Ribose 5-phosphate (R01054, EC 3.6.1.13, 3.6.1.53). Catalysed by manganese-dependent ADP-ribose/CDP-alcohol diphosphatase: ADPRM (112857130); ADP-ribose diphosphatase / 8-oxo-dGDP phosphatase / ADP-D-ribose pyrophosphorylase: NUDT5 (112867778); ADP-ribose diphosphatase: NUDT9 (112858427).
* alpha-D-Ribose 1-phosphate <=> D-Ribose 5-phosphate (R01057, EC 5.4.2.2, 5.4.2.7). Catalysed by phosphoglucomutase: PGM1 (112869690); phosphoglucomutase / phosphopentomutase: PGM2 (112858170).
* P1,P4-Bis(5'-xanthosyl) tetraphosphate => XTP. P1,P4-Bis(5'-xanthosyl) tetraphosphate + H2O <=> XTP + Xanthosine 5'-phosphate (R02805, EC 3.6.1.17). Catalysed by bis(5'-nucleosidyl)-tetraphosphatase: NUDT2.
* XTP => Xanthosine 5'-phosphate. XTP + H2O <=> Xanthosine 5'-phosphate + Diphosphate (R02720, EC 3.6.1.66). Catalysed by XTP/dITP diphosphohydrolase: ITPA.
* dIDP <=> dITP. ATP + dIDP <=> ADP + dITP (R03530, EC 2.7.4.6). Catalysed by nucleoside-diphosphate kinase: NME7, NME6, 112853670, NME4; adenylate/nucleoside-diphosphate kinase: AK9.
* dITP => 2'-Deoxyinosine 5'-phosphate. dITP + H2O <=> 2'-Deoxyinosine 5'-phosphate + Diphosphate (R03531, EC 3.6.1.66). Catalysed by XTP/dITP diphosphohydrolase: ITPA.
* dIDP => 2'-Deoxyinosine 5'-phosphate. dIDP + H2O <=> 2'-Deoxyinosine 5'-phosphate + Orthophosphate (R10235, EC 3.6.1.64). Catalysed by U8 snoRNA-decapping enzyme: NUDT16.
* Sulfate => Adenylyl sulfate. ATP + Sulfate <=> Diphosphate + Adenylyl sulfate (R00529, EC 2.7.7.4). Catalysed by 3'-phosphoadenosine 5'-phosphosulfate synthase: PAPSS2 (112851498), PAPSS1 (112858078).
* Adenylyl sulfate => 3'-Phosphoadenylyl sulfate. ATP + Adenylyl sulfate <=> ADP + 3'-Phosphoadenylyl sulfate (R00509, EC 2.7.1.25). Catalysed by 3'-phosphoadenosine 5'-phosphosulfate synthase: PAPSS2, PAPSS1.

## Compounds on the reference map, across all species
ATP; ADP; CO2; Ammonia; AMP; GDP; Glycine; DNA; GTP; RNA; Glyoxylate; 3'-Phosphoadenylyl sulfate; Adenosine 3',5'-bisphosphate; Sulfate; L-Glutamine; ITP; Urea; IDP; D-Ribose 5-phosphate; 5-Phospho-alpha-D-ribose 1-diphosphate; IMP; dATP; GMP; Adenine; Carbamoyl phosphate; dADP; Oxalate; Adenosine; Adenylyl sulfate; Guanine; Hypoxanthine; dGTP; HCO3-; Inosine; ADP-ribose; Deoxyguanosine; dAMP; dGDP; dGMP; Urate; Xanthine; Guanosine; Allantoate; Deoxyadenosine; 3',5'-Cyclic AMP; (S)-Ureidoglycolate; alpha-D-Ribose 1-phosphate; Xanthosine 5'-phosphate; XTP; Oxalureate; 3',5'-Cyclic GMP; Guanosine 3',5'-bis(diphosphate); P1,P4-Bis(5'-adenosyl)tetraphosphate; P1,P4-Bis(5'-guanosyl) tetraphosphate; dIDP; dITP; 3'-AMP; Oxamate; Xanthosine; (S)-Ureidoglycine; (R)(-)-Allantoin; (S)-Allantoin; 2',3'-Cyclic AMP; N-Formiminoglycine; 5-Phosphoribosylamine; Aminoimidazole ribotide; Adenosine tetraphosphate; Inosine 5'-tetraphosphate; N6-(1,2-Dicarboxyethyl)-AMP; 5'-Phosphoribosylglycinamide; 5-Amino-4-imidazolecarboxyamide; 5'-Phosphoribosyl-N-formylglycinamide; P1,P4-Bis(5'-xanthosyl) tetraphosphate; Guanosine 3'-diphosphate 5'-triphosphate; 2-(Formamido)-N1-(5'-phosphoribosyl)acetamidine; 1-(5'-Phosphoribosyl)-5-amino-4-imidazolecarboxamide; 1-(5'-Phosphoribosyl)-5-formamido-4-imidazolecarboxamide; 1-(5-Phospho-D-ribosyl)-5-amino-4-imidazolecarboxylate; 1-(5'-Phosphoribosyl)-5-amino-4-(N-succinocarboxamide)-imidazole; 5-Aminoimidazole; Deoxyinosine; Urate-3-ribonucleoside; 5-Ureido-4-imidazole carboxylate; 5-Amino-4-imidazole carboxylate; Acetyl adenylate; Guanosine 3'-phosphate; 2',3'-Cyclic GMP; Imidazolone; 2'-Deoxyinosine 5'-phosphate; P1,P3-Bis(5'-adenosyl) triphosphate; 5'-Benzoylphosphoadenosine; 5'-Butyrylphosphoinosine; 5-Hydroxyisourate; 5-Hydroxy-2-oxo-4-ureido-2,5-dihydro-1H-imidazole-5-carboxylate; 5-Carboxyamino-1-(5-phospho-D-ribosyl)imidazole; N6-Succino-2-amino-2'-deoxyadenylate; dZMP; dZDP; dZTP; 8-Hydroxyadenine; 2,8-Dihydroxyadenine

## Modules complete in this genome
* De novo purine biosynthesis, PRPP + glutamine => IMP (M00048)
* Adenine ribonucleotide biosynthesis, IMP => ADP,ATP (M00049)
* Guanine ribonucleotide biosynthesis, IMP => GDP,GTP (M00050)
* Deoxyribonucleotide biosynthesis, ADP/GDP/CDP/UDP => dATP/dGTP/dCTP/dUTP (M00053)
* PRPP biosynthesis, ribose-5P => PRPP (M00005)
* Guanine ribonucleotide degradation, GMP => Urate (M00959)
* Adenine ribonucleotide degradation, AMP => Urate (M00958)

## Related pathways
* Pentose phosphate pathway; Arginine biosynthesis; Alanine, aspartate and glutamate metabolism; Glycine, serine and threonine metabolism; Histidine metabolism; Glyoxylate and dicarboxylate metabolism; Thiamine metabolism; Riboflavin metabolism; Folate biosynthesis
